Organism: Flavihumibacter petaseus NBRC 106054. Proteins placed by automatic annotation (unreviewed entries).

Sub-pathway: iminoaspartate from L-aspartate (oxidase route)
Step 1 of 1: L-aspartate oxidase (EC 1.4.3.16). Genes: nadB (FPE01S_04_05280, A0A0E9N628)
  L-aspartate + O2 = iminosuccinate + H2O2 [RHEA:25876]

Sub-pathway: nicotinate D-ribonucleotide from nicotinate
Step 1 of 1: nicotinate phosphoribosyltransferase (EC 6.3.4.21). Genes: pncB (FPE01S_01_06420, A0A0E9MVV3)
  5-phospho-alpha-D-ribose 1-diphosphate + nicotinate + ATP + H2O = nicotinate beta-D-ribonucleotide + ADP + phosphate + diphosphate [RHEA:36163]

Sub-pathway: quinolinate from L-kynurenine
Step 2 of 3: kynureninase (EC 3.7.1.3). Genes: kynU (FPE01S_06_00390, A0A0E9N6X0)
  L-kynurenine + H2O = anthranilate + L-alanine + H(+) [RHEA:16813]
  3-hydroxy-L-kynurenine + H2O = 3-hydroxyanthranilate + L-alanine + H(+) [RHEA:25143]

Sub-pathway: quinolinate from iminoaspartate
Step 1 of 1: quinolinate synthase (EC 2.5.1.72). Genes: nadA (FPE01S_01_12800, A0A0E9MWZ2)
  iminosuccinate + dihydroxyacetone phosphate = quinolinate + phosphate + 2 H2O + H(+) [RHEA:25888]

Sub-pathway: nicotinate D-ribonucleotide from quinolinate
Step 1 of 1: nicotinate-nucleotide diphosphorylase (carboxylating) (EC 2.4.2.19). Genes: nadC (FPE01S_04_03550, A0A0E9N574)
  nicotinate beta-D-ribonucleotide + CO2 + diphosphate = quinolinate + 5-phospho-alpha-D-ribose 1-diphosphate + 2 H(+) [RHEA:12733]

Sub-pathway: deamido-NAD(+) from nicotinate D-ribonucleotide
Step 1 of 1: nicotinate-nucleotide adenylyltransferase (EC 2.7.7.18). Genes: nadD (FPE01S_01_12860, A0A0E9MXN4)
  nicotinate beta-D-ribonucleotide + ATP + H(+) = deamido-NAD(+) + diphosphate [RHEA:22860]

Sub-pathway: NAD(+) from deamido-NAD(+) (L-Gln route)
Step 1 of 1: NAD(+) synthase (glutamine-hydrolyzing) (EC 6.3.5.1). Genes: nadE (FPE01S_01_07320, A0A0E9MW38)
  deamido-NAD(+) + L-glutamine + ATP + H2O = L-glutamate + AMP + diphosphate + NAD(+) + H(+) [RHEA:24384]

Pathway: NAD(+) biosynthesis (cofactor biosynthesis) in Flavihumibacter petaseus NBRC 106054.
